One subsystem of AGORA2 Clostridium baratii ERR1022470, a genome-scale metabolic model of Clostridium baratii ERR1022470, version 2.01: 12 reactions and 14 genes.

1. Amylomaltase (maltotriose), EC 2.4.1.25
   Maltose + maltotriose → D-glucose + Maltotetraose  (cytosol)
   Genes: ERR1022470.contigs.RAST.CDS.2168

2. beta-glucosidase (methyl-alpha-D-glucoside), EC 3.2.1.21
   Water + alpha-Methyl-D-glucoside ⇌ D-glucose + methanol  (cytosol)
   Genes: ERR1022470.contigs.RAST.CDS.1470 or ERR1022470.contigs.RAST.CDS.2689 or ERR1022470.contigs.RAST.CDS.2246 or ERR1022470.contigs.RAST.CDS.1770 or ERR1022470.contigs.RAST.CDS.857

3. beta-glucosidase, EC 3.2.1.21
   Water + beta-Methylglucoside ⇌ D-glucose + methanol  (cytosol)
   Genes: ERR1022470.contigs.RAST.CDS.2246 or ERR1022470.contigs.RAST.CDS.2689 or ERR1022470.contigs.RAST.CDS.1470 or ERR1022470.contigs.RAST.CDS.857 or ERR1022470.contigs.RAST.CDS.1770

4. Amylomaltase (maltotetraose), EC 2.4.1.25
   Maltose + Maltotetraose → D-glucose + maltopentaose  (cytosol)
   Genes: ERR1022470.contigs.RAST.CDS.2168

5. Amylomaltase (maltopentaose), EC 2.4.1.25
   Maltose + maltopentaose → D-glucose + Maltohexaose  (cytosol)
   Genes: ERR1022470.contigs.RAST.CDS.2168

6. Amylomaltase (maltohexaose), EC 2.4.1.25
   Maltose + Maltohexaose → D-glucose + maltoheptaose  (cytosol)
   Genes: ERR1022470.contigs.RAST.CDS.2168

7. 1,4-beta-D-Glucan glucohydrolase, EC 3.2.1.21
   cellobiose + Water → 2 D-glucose  (cytosol)
   Genes: ERR1022470.contigs.RAST.CDS.1770 or ERR1022470.contigs.RAST.CDS.857 or ERR1022470.contigs.RAST.CDS.1470 or ERR1022470.contigs.RAST.CDS.2246 or ERR1022470.contigs.RAST.CDS.2689

8. beta-fructofuranosidase, EC 3.2.1.26
   Water + Sucrose 6-phosphate → D-Fructose + D-Glucose 6-phosphate  (cytosol)
   Genes: ERR1022470.contigs.RAST.CDS.1432

9. glycogen synthase (ADPGlc), EC 2.4.1.21
   ADP alpha-D-glucoside(2-) → ADP + Glycogen + proton  (cytosol)
   Genes: ERR1022470.contigs.RAST.CDS.42 or ERR1022470.contigs.RAST.CDS.92

10. glycogen phosphorylase
   Glycogen + hydrogenphosphate → D-Glucose 1-phosphate  (cytosol)
   Genes: ERR1022470.contigs.RAST.CDS.41 or ERR1022470.contigs.RAST.CDS.91 or ERR1022470.contigs.RAST.CDS.2169

11. Alpha-Glucosidase, EC 3.2.1.20
   Water + Maltose → 2 D-glucose  (cytosol)
   Genes: ERR1022470.contigs.RAST.CDS.1230

12. maltose-6-phosphate hydrolase, EC 3.2.1.122
   Water + Maltose 6-phosphate → D-Glucose 6-phosphate + D-glucose  (cytosol)
   Genes: ERR1022470.contigs.RAST.CDS.88

Subsystem: Starch and sucrose metabolism